Organism: Saccharothrix saharensis. Proteins placed by automatic annotation (unreviewed entries).

Sub-pathway: L-methionine from S-methyl-5-thio-alpha-D-ribose 1-phosphate
Step 2 of 6: methylthioribulose 1-phosphate dehydratase (EC 4.2.1.109). Genes: mtnB (FHX81_3150, A0A543JDB4)
  5-(methylsulfanyl)-D-ribulose 1-phosphate = 5-methylsulfanyl-2,3-dioxopentyl phosphate + H2O [RHEA:15549]
Step 3 of 6: acireductone synthase (EC 3.1.3.77). Genes: mtnC (FHX81_3151, A0A543JD71)
  5-methylsulfanyl-2,3-dioxopentyl phosphate + H2O = 1,2-dihydroxy-5-(methylsulfanyl)pent-1-en-3-one + phosphate [RHEA:21700]
Step 5 of 6: acireductone dioxygenase (Fe(2+)-requiring) (EC 1.13.11.54); acireductone dioxygenase (Ni(2+)-requiring) (EC 1.13.11.53). Genes: mtnD (FHX81_3149, A0A543JDE1)
  1,2-dihydroxy-5-(methylsulfanyl)pent-1-en-3-one + O2 = 4-methylsulfanyl-2-oxobutanoate + formate + 2 H(+) [RHEA:24504]
  1,2-dihydroxy-5-(methylsulfanyl)pent-1-en-3-one + O2 = 3-(methylsulfanyl)propanoate + CO + formate + 2 H(+) [RHEA:14161]

Pathway: L-methionine biosynthesis via salvage pathway (amino-acid biosynthesis) in Saccharothrix saharensis.
